Sphingolipid metabolism - Paradevosia tibetensis
KEGG pathway yti00600
Organism: Paradevosia tibetensis (Prokaryotes > Bacteria > Alphaproteobacteria > Paradevosia)
Genes are placed on KEGG's reference pathway by orthology. The organism may not use every step.
Class: Metabolism > Lipid metabolism

Reactions
- Digalactosylceramide => Galactosylceramide. Digalactosylceramide + H2O <=> Galactosylceramide + D-Galactose (R04019, EC 3.2.1.22). Catalysed by alpha-galactosidase: FNA67_04095, FNA67_04440.
- Gangliotriaosylceramide-II3 sulfate => Lactosylceramide sulfate. Gangliotriaosylceramide-II3 sulfate + H2O <=> Lactosylceramide sulfate + N-Acetyl-D-galactosamine (R12963, EC 3.2.1.52). Catalysed by hexosaminidase: FNA67_07215, FNA67_21365.
- Globoside => alpha-D-Galactosyl-(1->4)-beta-D-galactosyl-(1->4)-beta-D-glucosyl-(1<->1)-ceramide. alpha-D-Galactosyl-(1->4)-beta-D-galactosyl-(1->4)-beta-D-glucosyl-(1<->1)-ceramide + N-Acetyl-D-galactosamine <=> Globoside + H2O (R04184, EC 3.2.1.52). Catalysed by hexosaminidase: FNA67_07215, FNA67_21365.
- alpha-D-Galactosyl-(1->4)-beta-D-galactosyl-(1->4)-beta-D-glucosyl-(1<->1)-ceramide => Lactosylceramide. alpha-D-Galactosyl-(1->4)-beta-D-galactosyl-(1->4)-beta-D-glucosyl-(1<->1)-ceramide + H2O <=> D-Galactose + Lactosylceramide (R03618, EC 3.2.1.22). Catalysed by alpha-galactosidase: FNA67_04095, FNA67_04440.
- N-Acetyl-D-galactosaminyl-(N-acetylneuraminyl)-D-galactosyl-D-glucosylceramide => GM3. N-Acetyl-D-galactosaminyl-(N-acetylneuraminyl)-D-galactosyl-D-glucosylceramide + H2O <=> GM3 + N-Acetyl-D-galactosamine (R04586, EC 3.2.1.52). Catalysed by hexosaminidase: FNA67_07215, FNA67_21365.
- GA2 => Lactosylceramide. GA2 + H2O <=> Lactosylceramide + N-Acetyl-D-galactosamine (R03492, EC 3.2.1.52). Catalysed by hexosaminidase: FNA67_07215, FNA67_21365.

Compounds on the reference map, across all species
L-Serine; Palmitoyl-CoA; N-Acylsphingosine; Sphingosine; Ethanolamine phosphate; Sphingomyelin; Sphinganine; Sphinganine 1-phosphate; Glucosylceramide; Lactosylceramide; Psychosine; Galactosylceramide; 3-Dehydrosphinganine; Ceramide 1-phosphate; D-Glucosylsphingosine; Globoside; Lactosylceramide sulfate; Sphingosyl-phosphocholine; GM3; alpha-D-Galactosyl-(1->4)-beta-D-galactosyl-(1->4)-beta-D-glucosyl-(1<->1)-ceramide; N-Acetyl-D-galactosaminyl-(N-acetylneuraminyl)-D-galactosyl-D-glucosylceramide; D-Galactosyl-N-acetyl-D-galactosaminyl-(N-acetylneuraminyl)-D-galactosyl-D-glucosylceramide; Ceramide 2-aminoethylphosphonate; Ceramide phosphoethanolamine; Sphingosine 1-phosphate; Sulfatide; Digalactosylceramide; Digalactosylceramide sulfate; GM4; GA2; GA1; Dihydroceramide; Phytosphingosine; Phytoceramide; Gangliotriaosylceramide-II3 sulfate

Related pathways
- Glycine, serine and threonine metabolism
